# CREBRF
Organism: Homo sapiens
Evidence: text mining, prediction, high-throughput screens or automatic expansion of pathway diagrams; not curated as such by hand
Identifier: Q8IUR6
Protein name: CREB3 regulatory factor

Text-mined or predicted regulation:
E2F4 (Transcription factor E2F4) regulates transcription of CREBRF [HTRIdb, PAZAR, DoRothEA confidence D; PMID 17531812]
Transcription factors without a cited paper, each regulates transcription of CREBRF: CEBPA, E2F1, EGR1, ETS1, FOS, FOXA1, GATA2, GATA3, HNF4A, SOX2, TFAP2C, VDR [PAZAR, DoRothEA confidence D]; FOXK1, NFYA, RARA, SP2 [ReMap, DoRothEA confidence D]; MAX, USF1, USF2 [ENCODE-proximal]; MITF [ARACNe-GTEx, PAZAR, DoRothEA confidence D]; NFYB [ARACNe-GTEx, HOCOMOCO, JASPAR, ReMap, DoRothEA confidence B]; STAT1 [ENCODE-proximal, PAZAR, DoRothEA confidence D]